Pathway: Inositol phosphate metabolism - Oligella ureolytica
KEGG pathway oue00562
Organism: Oligella ureolytica (Prokaryotes > Bacteria > Betaproteobacteria > Oligella)
Genes are placed on KEGG's reference pathway by orthology. The organism may not use every step.
Class: Metabolism > Carbohydrate metabolism

Reactions:
1D-myo-Inositol 3-phosphate => myo-Inositol. 1D-myo-Inositol 3-phosphate + H2O <=> myo-Inositol + Orthophosphate (R01187, EC 3.1.3.25). Catalysed by myo-inositol-1(or 4)-monophosphatase: I6G29_10210, I6G29_11800.
Inositol 1-phosphate => myo-Inositol. Inositol 1-phosphate + H2O <=> myo-Inositol + Orthophosphate (R01185, EC 3.1.3.25). Catalysed by myo-inositol-1(or 4)-monophosphatase: I6G29_10210, I6G29_11800.
3-Oxopropanoate => Acetyl-CoA. 3-Oxopropanoate + CoA + NAD+ <=> Acetyl-CoA + CO2 + NADH + H+ (R00705, EC 1.2.1.18, 1.2.1.27). Catalysed by malonate-semialdehyde dehydrogenase (acetylating) / methylmalonate-semialdehyde dehydrogenase: I6G29_03730.
3-Oxopropanoate => Acetyl-CoA. 3-Oxopropanoate + CoA + NADP+ <=> Acetyl-CoA + CO2 + NADPH + H+ (R00706, EC 1.2.1.18). Catalysed by malonate-semialdehyde dehydrogenase (acetylating) / methylmalonate-semialdehyde dehydrogenase: I6G29_03730.
Glycerone phosphate => D-Glyceraldehyde 3-phosphate. D-Glyceraldehyde 3-phosphate <=> Glycerone phosphate (R01015, EC 5.3.1.1). Catalysed by triosephosphate isomerase (TIM): I6G29_03105.
myo-Inositol 4-phosphate => myo-Inositol. myo-Inositol 4-phosphate + H2O <=> myo-Inositol + Orthophosphate (R01186, EC 3.1.3.25). Catalysed by myo-inositol-1(or 4)-monophosphatase: I6G29_10210, I6G29_11800.
